# Protein export - Purpureocillium takamizusanense
KEGG pathway ptkz03060
Organism: Purpureocillium takamizusanense (Eukaryotes > Fungi > Ascomycetes > Sordariomycetes)
Genes are placed on KEGG's reference pathway by orthology. The organism may not use every step.
Class: Genetic Information Processing > Folding, sorting and degradation

Genes:
JDV02_004801: uncharacterized protein [K03217]
SRP54 (JDV02_005688): Signal-recognition-particle GTPase [K03106; EC 3.6.5.4]
SEC61 (JDV02_005780): translocon subunit [K10956]
SBH1 (JDV02_009455): Arf guanine nucleotide exchange factor sbh1 [K09481]
JDV02_001622: uncharacterized protein [K07342]
SEC62 (JDV02_007733): Translocation protein S62 [K12275]
SEC63 (JDV02_000670): secretory subunit [K09540]
KAR2 (JDV02_004574): ATPase with role in protein import into the ER [K09490; EC 5.6.1.10]
JDV02_003692: uncharacterized protein [K03104]
srp72 (JDV02_010204): Signal recognition particle subunit SRP72 [K03108]
SRP68 (JDV02_007709): signal recognition particle subunit srp68 [K03107]
SEC65 (JDV02_006148): signal recognition particle subunit [K03105]
JDV02_009855: uncharacterized protein [K13431]
JDV02_009754: uncharacterized protein [K12272]
GET3 (JDV02_002251): Golgi to ER traffic-protein [K01551; EC 7.3.2.7, 7.3.-.-]
JDV02_005173: uncharacterized protein [K23387]
JDV02_006175: uncharacterized protein [K23388]
sgt2 (JDV02_005457): Small glutamine-rich tetratricopeptide repeat-containing protein 2 [K16365]
GET1 (JDV02_002580): GET complex subunit get1 [K22384]
JDV02_006196: uncharacterized protein [K22386]
JDV02_007445: uncharacterized protein [K27164]
PHO88 (JDV02_010357): phosphate transporter (Pho88) [K27165]
JDV02_002717: uncharacterized protein [K12946; EC 3.4.-.-]
JDV02_010793: uncharacterized protein [K12947; EC 3.4.-.-]
SEC11 (JDV02_009570): Signal peptidase I [K13280; EC 3.4.21.89]
JDV02_005660: uncharacterized protein [K09647; EC 3.4.21.-]
JDV02_000206: uncharacterized protein [K09648; EC 3.4.21.-]
